Biosynthesis of unsaturated fatty acids - Sphingobacterium zhuxiongii
KEGG pathway sphe01040
Organism: Sphingobacterium zhuxiongii (Prokaryotes > Bacteria > Bacteroidota > Sphingobacterium)
Projected from a reference pathway through KEGG orthologs, so not all of it need apply to this organism.
Class: Metabolism > Lipid metabolism

[Reactions]
  Palmitoyl-CoA => Hexadecanoic acid. Palmitoyl-CoA + H2O <=> CoA + Hexadecanoic acid (R01274, EC 3.1.2.2, 3.1.2.-). Catalysed by acyl-CoA thioesterase I: GFH32_12580.
  Octadecanoyl-[acyl-carrier protein] => Oleoyl-[acyl-carrier protein]. Octadecanoyl-[acyl-carrier protein] + 2 Reduced ferredoxin + Oxygen + 2 H+ <=> Oleoyl-[acyl-carrier protein] + 2 Oxidized ferredoxin + 2 H2O (R03370, EC 1.14.19.2). Catalysed by acyl-[acyl-carrier protein] desaturase: GFH32_04950.

[Compounds on the reference map, across all species]
Palmitoyl-CoA; Arachidonate; Hexadecanoic acid; Stearoyl-CoA; Oleoyl-CoA; (9Z)-Octadecenoic acid; Oleoyl-[acyl-carrier protein]; Octadecanoic acid; Linoleate; Eicosanoyl-CoA; Linoleoyl-CoA; Arachidonyl-CoA; gamma-Linolenoyl-CoA; Dihomo-gamma-linolenate; 8,11,14-Eicosatrienoyl-CoA; Octadecanoyl-[acyl-carrier protein]; Hexadecanoyl-[acp]; Icosanoic acid; (6Z,9Z,12Z)-Octadecatrienoic acid; (9Z,12Z,15Z)-Octadecatrienoic acid; (5Z,8Z,11Z,14Z,17Z)-Icosapentaenoic acid; (4Z,7Z,10Z,13Z,16Z,19Z)-Docosahexaenoic acid; Docosanoic acid; Erucic acid; Tetracosanoic acid; (15Z)-Tetracosenoic acid; Linoleoyl-[acyl-carrier protein]; alpha-Linolenoyl-ACP; (9Z,12Z,15Z)-Octadecatrienoyl-CoA; (6Z,9Z,12Z,15Z)-Octadecatetraenoyl-CoA; (8Z,11Z,14Z,17Z)-Icosatetraenoyl-CoA; (5Z,8Z,11Z,14Z,17Z)-Icosapentaenoyl-CoA; (7Z,10Z,13Z,16Z,19Z)-Docosapentaenoyl-CoA; (9Z,12Z,15Z,18Z,21Z)-Tetracosapentaenoyl-CoA; (6Z,9Z,12Z,15Z,18Z,21Z)-Tetracosahexaenoyl-CoA; (4Z,7Z,10Z,13Z,16Z,19Z)-Docosahexaenoyl-CoA; (7Z,10Z,13Z,16Z)-Docosatetraenoyl-CoA; (9Z,12Z,15Z,18Z)-Tetracosatetraenoyl-CoA; (6Z,9Z,12Z,15Z,18Z)-Tetracosapentaenoyl-CoA; (4Z,7Z,10Z,13Z,16Z)-Docosapentaenoyl-CoA; (11Z,14Z,17Z)-Icosatrienoyl-CoA; (11Z,14Z)-Icosadienoyl-CoA; (7Z,10Z,13Z,16Z,19Z)-Docosapentaenoic acid; Icosatrienoic acid; Icosadienoic acid; Icosenoic acid; Adrenic acid; Docosanoyl-CoA; Tetracosanoyl-CoA; Icosenoyl-CoA; Docosenoyl-CoA; Tetracosenoyl-CoA; (13Z,16Z)-Docosadienoic acid; (13Z,16Z)-Docosadienoyl-CoA; Ximenoyl-CoA; Palmitoleoyl-CoA; Cerotoyl-CoA; Montanoyl-CoA; (6Z,9Z)-Octadecadienoyl-CoA; (8Z,11Z)-Icosadienoyl-CoA; (5Z,8Z,11Z)-Icosatrienoyl-CoA; (7Z,10Z,13Z)-Docosatrienoyl-CoA; Sapienoyl-CoA; cis-Vaccenoyl-CoA; Paullinoyl-CoA; (11Z,14Z,17Z,20Z,23Z)-Hexacosapentaenoyl-CoA; (13Z,16Z,19Z,22Z,25Z)-Octacosapentaenoyl-CoA; (8Z,11Z,14Z,17Z,20Z,23Z)-Hexacosahexaenoyl-CoA; (10Z,13Z,16Z,19Z,22Z,25Z)-Octacosahexaenoyl-CoA; (11Z,14Z,17Z,20Z)-Hexacosatetraenoyl-CoA; (13Z,16Z,19Z,22Z)-Octacosatetraenoyl-CoA; (8Z,11Z,14Z,17Z,20Z)-Hexacosapentaenoyl-CoA; (10Z,13Z,16Z,19Z,22Z)-Octacosapentaenoyl-CoA; (6Z,9Z)-Hexadecadienoyl-CoA
